A KEGG organism pathway
Organism: Haliaeetus leucocephalus (bald eagle) (Eukaryotes > Animals > Birds > Accipitriformes)
Derived from the reference map by orthology, which does not show that the pathway is active here.
Only part of this genome's gene assignments is listed here.

[Reactions]
- Succinate + Quinone => Fumarate + Hydroquinone. Quinone + Succinate <=> Hydroquinone + Fumarate (R02164, EC 1.3.5.1). Catalysed by succinate dehydrogenase (ubiquinone) flavoprotein subunit: SDHA (104841716); succinate dehydrogenase (ubiquinone) cytochrome b560 subunit: SDHC (104831352); succinate dehydrogenase (ubiquinone) membrane anchor subunit: SDHD (104836410).
- Ubiquinone + NADH + H+ => Ubiquinol + NAD+. Ubiquinone + NADH + H+ + 4 H+ <=> Ubiquinol + NAD+ + 4 H+ (R11945, EC 7.1.1.2). Catalysed by NADH dehydrogenase (ubiquinone) Fe-S protein 1: NDUFS1 (104830393); NADH dehydrogenase (ubiquinone) Fe-S protein 2: NDUFS2 (104831380); NADH dehydrogenase (ubiquinone) Fe-S protein 3: NDUFS3 (104839757); NADH dehydrogenase (ubiquinone) Fe-S protein 7: NDUFS7 (104829101); NADH dehydrogenase (ubiquinone) Fe-S protein 8: NDUFS8 (104829812); NADH dehydrogenase (ubiquinone) flavoprotein 1: NDUFV1 (104829821); NADH dehydrogenase (ubiquinone) flavoprotein 2: NDUFV2 (104842477).
- Ubiquinone + Succinate <=> Ubiquinol + Fumarate (R13223, EC 1.3.5.1). Catalysed by succinate dehydrogenase (ubiquinone) flavoprotein subunit: SDHA.

[Other genes on the map]
- 104842602: ubiquinol-cytochrome c reductase iron-sulfur subunit [K00411; EC 7.1.1.8]
- 104831322: ubiquinol-cytochrome c reductase cytochrome c1 subunit [K00413]
- 104834600: ubiquinol-cytochrome c reductase core subunit 1 [K00414]
- 104833500: ubiquinol-cytochrome c reductase core subunit 2 [K00415]
- 104841046: ubiquinol-cytochrome c reductase subunit 6 [K00416]
- 104837743: ubiquinol-cytochrome c reductase subunit 7 [K00417]
- 104838836: ubiquinol-cytochrome c reductase subunit 8 [K00418]
- 104829216: ubiquinol-cytochrome c reductase subunit 9 [K00419]
- 104831189: ubiquinol-cytochrome c reductase subunit 10 [K00420]
- PPA1 (104839564): inorganic pyrophosphatase [K01507; EC 3.6.1.1]
- PPA2 (104843329): inorganic pyrophosphatase [K01507; EC 3.6.1.1]
- 104836597: H+/K+-exchanging ATPase subunit alpha [K01542; EC 7.2.2.19]
- ATP4B (104836891): H+/K+-exchanging ATPase subunit beta [K01543; EC 7.2.2.19]
- ATP12A (104840466): non-gastric H+/K+-exchanging ATPase [K01544; EC 7.2.2.19]
- ATP5PB (104839449): F-type H+-transporting ATPase subunit b [K02127]
- ATP5MC2 (104830274): F-type H+-transporting ATPase subunit c [K02128]
- ATP5MC3 (104831010): F-type H+-transporting ATPase subunit c [K02128]
- ATP5MC1 (104842864): F-type H+-transporting ATPase subunit c [K02128]
- ATP5MF (104833589): F-type H+-transporting ATPase subunit f [K02130]
- ATP5PF (104842754): F-type H+-transporting ATPase subunit 6 [K02131]
- ATP5F1A (104841364): F-type H+-transporting ATPase subunit alpha [K02132]
- ATP5F1B (104830354): F-type H+-transporting ATPase subunit beta [K02133; EC 7.1.2.2]
- ATP5F1D (104829165): F-type H+-transporting ATPase subunit delta [K02134]
- ATP5F1E (104833057): F-type H+-transporting ATPase subunit epsilon [K02135]
- ATP5F1C (104840209): F-type H+-transporting ATPase subunit gamma [K02136]
- ATP5PO (104839850): F-type H+-transporting ATPase subunit O [K02137]
- ATP5PD (104839162): F-type H+-transporting ATPase subunit d [K02138]
- ATP5MG (104836376): F-type H+-transporting ATPase subunit g [K02140]
- ATP6V1H (104841353): V-type H+-transporting ATPase subunit H [K02144]
- 104831374: V-type H+-transporting ATPase subunit A [K02145; EC 7.1.2.2]
- ATP6V1A (104831727): V-type H+-transporting ATPase subunit A [K02145; EC 7.1.2.2]
- ATP6V0D2 (104832152): V-type H+-transporting ATPase subunit d [K02146]
- ATP6V0D1 (104841907): V-type H+-transporting ATPase subunit d [K02146]
- ATP6V1B2 (104828823): V-type H+-transporting ATPase subunit B [K02147]
- ATP6V1B1 (104840120): V-type H+-transporting ATPase subunit B [K02147]
- ATP6V1C2 (104831241): V-type H+-transporting ATPase subunit C [K02148]
- ATP6V1C1 (104837713): V-type H+-transporting ATPase subunit C [K02148]
- ATP6V1D (104835927): V-type H+-transporting ATPase subunit D [K02149]
- ATP6V1E1 (104830926): V-type H+-transporting ATPase subunit E [K02150]
- ATP6V1G3 (104829268): V-type H+-transporting ATPase subunit G [K02152]
- ATP6V1G1 (104834053): V-type H+-transporting ATPase subunit G [K02152]
- 104830146: V-type H+-transporting ATPase subunit e [K02153]
- ATP6V0E1 (104839115): V-type H+-transporting ATPase subunit e [K02153]
- TCIRG1 (104829811): V-type H+-transporting ATPase subunit a [K02154]
- ATP6V0A4 (104830983): V-type H+-transporting ATPase subunit a [K02154]
- ATP6V0A2 (104840927): V-type H+-transporting ATPase subunit a [K02154]
- ATP6V0A1 (104842946): V-type H+-transporting ATPase subunit a [K02154]
- ATP6V0C (104830391): V-type H+-transporting ATPase 16kDa proteolipid subunit [K02155]
- 104839232: heme o synthase [K02257; EC 2.5.1.141]
- 104838804: cytochrome c oxidase assembly protein subunit 11 [K02258]
- COX15 (104830145): heme a synthase [K02259; EC 1.17.99.9]
- 104831709: cytochrome c oxidase assembly protein subunit 17 [K02260]
- 104839358: cytochrome c oxidase subunit 4 [K02263]
- 104834387: cytochrome c oxidase subunit 5a [K02264]
- 104836196: cytochrome c oxidase subunit 6a [K02266]
- 104837728: cytochrome c oxidase subunit 6c [K02268]
- 104832708: cytochrome c oxidase subunit 7b [K02271]
- 104838353: cytochrome c oxidase subunit 7c [K02272]
- ATP6V0B (104841077): V-type H+-transporting ATPase 21kDa proteolipid subunit [K03661]
- ATP6AP1 (104840395): V-type H+-transporting ATPase S1 subunit [K03662]
- NDUFS4 (104829360): NADH dehydrogenase (ubiquinone) Fe-S protein 4 [K03937]
- NDUFS5 (104837141): NADH dehydrogenase (ubiquinone) Fe-S protein 5 [K03938]
- NDUFS6 (104841735): NADH dehydrogenase (ubiquinone) Fe-S protein 6 [K03939]
- NDUFV3 (104839781): NADH dehydrogenase (ubiquinone) flavoprotein 3 [K03944]
- NDUFA1 (104832667): NADH dehydrogenase (ubiquinone) 1 alpha subcomplex subunit 1 [K03945]
- NDUFA2 (104830807): NADH dehydrogenase (ubiquinone) 1 alpha subcomplex subunit 2 [K03946]
- COXFA4 (104828042): NADH dehydrogenase (ubiquinone) 1 alpha subcomplex subunit 4 [K03948]
- COXFA4L2 (104830363): NADH dehydrogenase (ubiquinone) 1 alpha subcomplex subunit 4 [K03948]
- NDUFA5 (104840394): NADH dehydrogenase (ubiquinone) 1 alpha subcomplex subunit 5 [K03949]
- NDUFA6 (104828531): NADH dehydrogenase (ubiquinone) 1 alpha subcomplex subunit 6 [K03950]
- NDUFA7 (104840727): NADH dehydrogenase (ubiquinone) 1 alpha subcomplex subunit 7 [K03951]
- NDUFA8 (104833823): NADH dehydrogenase (ubiquinone) 1 alpha subcomplex subunit 8 [K03952]
- NDUFA9 (104836644): NADH dehydrogenase (ubiquinone) 1 alpha subcomplex subunit 9 [K03953]
- NDUFA10 (104832899): NADH dehydrogenase (ubiquinone) 1 alpha subcomplex subunit 10 [K03954]
- NDUFA11 (104839964): NADH dehydrogenase (ubiquinone) 1 alpha subcomplex subunit 11 [K03956]
- NDUFB1 (104841868): NADH dehydrogenase (ubiquinone) 1 beta subcomplex subunit 1 [K03957]
- NDUFB2 (104831035): NADH dehydrogenase (ubiquinone) 1 beta subcomplex subunit 2 [K03958]
- NDUFB3 (104830041): NADH dehydrogenase (ubiquinone) 1 beta subcomplex subunit 3 [K03959]
- NDUFB4 (104831715): NADH dehydrogenase (ubiquinone) 1 beta subcomplex subunit 4 [K03960]
- NDUFB5 (104835204): NADH dehydrogenase (ubiquinone) 1 beta subcomplex subunit 5 [K03961]
- NDUFB6 (104830380): NADH dehydrogenase (ubiquinone) 1 beta subcomplex subunit 6 [K03962]
- NDUFB9 (104837665): NADH dehydrogenase (ubiquinone) 1 beta subcomplex subunit 9 [K03965]
- NDUFB10 (104833643): NADH dehydrogenase (ubiquinone) 1 beta subcomplex subunit 10 [K03966]
- NDUFC1 (104841753): NADH dehydrogenase (ubiquinone) 1 subunit C1 [K03967]
- 104838060: cytochrome c [K08738]
- NDUFA12 (104828287): NADH dehydrogenase (ubiquinone) 1 alpha subcomplex subunit 12 [K11352]
- NDUFA13 (104829194): NADH dehydrogenase (ubiquinone) 1 alpha subcomplex subunit 13 [K11353]
- LHPP (104840776): phospholysine phosphohistidine inorganic pyrophosphate phosphatase [K11725; EC 3.6.1.1, 3.1.3.-]

The pathway described above: Oxidative phosphorylation - Haliaeetus leucocephalus (bald eagle)
KEGG pathway hle00190
Class: Metabolism > Energy metabolism

[Modules complete in this genome]
- NADH dehydrogenase (ubiquinone) Fe-S protein/flavoprotein complex, mitochondria (M00143)
